misc > gluco-, galacto- and mannosidases > glycosyl hydrolase family 5
Eucalyptus grandis, MapMan bin assignment (MapMan 3, Phytozome 201)

Identifier: 26.3.5
Parent bin: misc > gluco-, galacto- and mannosidases

Genes assigned to this bin (8):
LOC104443114, LOC104416964, EUGRSUZ_H02462, EUGRSUZ_H02460, LOC104433472, LOC104416972, LOC104416965, LOC104441706
